AGORA2 Rahnella aquatilis CIP 78 65 ATCC 33071: Pyrimidine synthesis
Organism: Rahnella aquatilis CIP 78 65 ATCC 33071
23 reactions and 20 genes.

1. Carbamoyl-Phosphate Synthase (Glutamine-Hydrolysing), EC 6.3.5.5
   2 ATP + L-glutamine + Water + Bicarbonate -> 2 ADP + Carbamoyl phosphate + L-glutamate + 2 proton + hydrogenphosphate  (cytosol)
   Genes: RAHAQ2_RS18650 and RAHAQ2_RS18645

2. aspartate carbamoyltransferase, EC 2.1.3.2
   L-aspartate + Carbamoyl phosphate -> N-Carbamoyl-L-aspartate + proton + hydrogenphosphate  (cytosol)
   Genes: RAHAQ2_RS19270 or RAHAQ2_RS19275

3. Dihydroorotase, EC 3.5.2.3
   (S)-dihydroorotate + Water <-> N-Carbamoyl-L-aspartate + proton  (cytosol)
   Genes: RAHAQ2_RS14430

4. CTP Synthase (Glutamine), EC 6.3.4.2
   ATP + L-glutamine + Water + UTP -> ADP + CTP + L-glutamate + 2 proton + hydrogenphosphate  (cytosol)
   Genes: RAHAQ2_RS04850 or RAHAQ2_RS03285

5. dihydoorotic acid dehydrogenase (quinone8), EC 1.3.5.2
   (S)-dihydroorotate + Ubiquinone-8 -> Orotate + Ubiquinol-8  (cytosol)
   Genes: RAHAQ2_RS07720

6. Orotidine-5-phosphate pyrophosphate phosphoribosyltransferase, EC 2.4.2.10
   Orotate + 5-Phospho-alpha-D-ribose 1-diphosphate -> Orotidine 5-phosphate + Diphosphate  (cytosol)
   Genes: RAHAQ2_RS21590

7. Orotidine-5-Phosphate Decarboxylase, EC 4.1.1.23
   proton + Orotidine 5-phosphate -> Carbon dioxide + UMP  (cytosol)
   Genes: RAHAQ2_RS10040

8. dihydroorotic acid (menaquinone-8), EC 1.3.5.2
   (S)-dihydroorotate + Menaquinone 8 -> Menaquinol 8 + Orotate  (cytosol)
   Genes: RAHAQ2_RS07720

9. Uridine Kinase (ATP:Uridine), EC 2.7.1.213, 2.7.1.48
   ATP + Uridine -> ADP + proton + UMP  (cytosol)
   Genes: RAHAQ2_RS08805

10. cytidine kinase (dCTP:Cytidine), EC 2.7.1.48
   Cytidine + dCTP -> CMP + dCDP + proton  (cytosol)
   Genes: RAHAQ2_RS08805

11. cytidine kinase (dUTP:Cytidine), EC 2.7.1.48
   Cytidine + dUTP -> CMP + dUDP + proton  (cytosol)
   Genes: RAHAQ2_RS08805

12. cytidine kinase (dATP:Cytidine), EC 2.7.1.48
   Cytidine + dATP -> CMP + dADP + proton  (cytosol)
   Genes: RAHAQ2_RS08805

13. cytidine kinase (dGTP:Cytidine), EC 2.7.1.48
   Cytidine + dGTP -> CMP + dGDP + proton  (cytosol)
   Genes: RAHAQ2_RS08805

14. cytidine kinase (dTTP:Cytidine), EC 2.7.1.48
   Cytidine + dTTP -> CMP + dTDP + proton  (cytosol)
   Genes: RAHAQ2_RS08805

15. uridine kinase (GTP:Uridine), EC 2.7.1.48
   GTP + Uridine -> GDP + proton + UMP  (cytosol)
   Genes: RAHAQ2_RS08805

16. uridine kinase (ITP:Uridine), EC 2.7.1.48
   ITP(3-) + Uridine -> proton + IDP(3-) + UMP  (cytosol)
   Genes: RAHAQ2_RS08805

17. uridine kinase (UTP:Uridine), EC 2.7.1.48
   Uridine + UTP -> proton + UDP + UMP  (cytosol)
   Genes: RAHAQ2_RS08805

18. uridine kinase (dCTP:Uridine), EC 2.7.1.48
   dCTP + Uridine -> dCDP + proton + UMP  (cytosol)
   Genes: RAHAQ2_RS08805

19. uridine kinase (dUTP:Uridine), EC 2.7.1.48
   dUTP + Uridine -> dUDP + proton + UMP  (cytosol)
   Genes: RAHAQ2_RS08805

20. uridine kinase (dATP:Uridine), EC 2.7.1.48
   dATP + Uridine -> dADP + proton + UMP  (cytosol)
   Genes: RAHAQ2_RS08805

21. uridine kinase (dGTP:Uridine), EC 2.7.1.48
   dGTP + Uridine -> dGDP + proton + UMP  (cytosol)
   Genes: RAHAQ2_RS08805

22. uridine kinase (dTTP:Uridine), EC 2.7.1.48
   dTTP + Uridine -> dTDP + proton + UMP  (cytosol)
   Genes: RAHAQ2_RS08805

23. yUMP synthetase, EC 4.2.1.70
   alpha-D-Ribose 5-phosphate + uracil <-> Water + Pseudouridine 5-phosphate  (cytosol)
   Genes: (RAHAQ2_RS06270 and RAHAQ2_RS02485) or (RAHAQ2_RS09955 and RAHAQ2_RS03685 and RAHAQ2_RS06685 and RAHAQ2_RS14415 and RAHAQ2_RS14220 and (RAHAQ2_RS18560 or RAHAQ2_RS08090))

Genes: RAHAQ2_RS19270, RAHAQ2_RS19275, RAHAQ2_RS18650, RAHAQ2_RS18645, RAHAQ2_RS04850, RAHAQ2_RS03285, RAHAQ2_RS07720, RAHAQ2_RS14430, RAHAQ2_RS10040, RAHAQ2_RS21590, RAHAQ2_RS08805, RAHAQ2_RS06270, RAHAQ2_RS02485, RAHAQ2_RS09955, RAHAQ2_RS03685, RAHAQ2_RS06685, RAHAQ2_RS14415, RAHAQ2_RS14220, RAHAQ2_RS18560, RAHAQ2_RS08090